Trehalose biosynthesis in Vigna radiata var. radiata

Class: Glycan biosynthesis. Proteins placed by automatic annotation (unreviewed entries).

Member: trehalose-phosphatase (EC 3.1.3.12). Genes: LOC106754128 (A0A1S3TCV1), LOC106756237 (A0A1S3TJV4), LOC106759685 (A0A1S3TXH2), LOC106761003 (A0A1S3U1R1), LOC106763858 (A0A1S3UBU7), LOC106766786 (A0A1S3ULU5), LOC106767182 (A0A1S3UNC7), LOC106773127 (A0A1S3VAX7), LOC106778890 (A0A1S3VW19)
  alpha,alpha-trehalose 6-phosphate + H2O = alpha,alpha-trehalose + phosphate [RHEA:23420]
